development > multitarget > target of rapamycin;development > multitarget > target of rapamycin;cell
Chlamydomonas reinhardtii, MapMan bin assignment (MapMan 3, JGI v5.5)

Parent bin: development > multitarget > target of rapamycin;development > multitarget
Child terms with annotated genes: development > multitarget > target of rapamycin;development > multitarget > target of rapamycin;cell > cycle;minor CHO metabolism (1)

development > multitarget > target of rapamycin;development > multitarget > target of rapamycin;cell > cycle;minor CHO metabolism (1):
CHLRE_13g572050v5
